Organism: Actinopolyspora biskrensis. Proteins placed by automatic annotation (unreviewed entries).

Sub-pathway: L-leucine from 3-methyl-2-oxobutanoate
Step 1 of 4: 2-isopropylmalate synthase (EC 2.3.3.13). Genes: leuA (FHR84_003794, A0A852ZCM0)
  3-methyl-2-oxobutanoate + acetyl-CoA + H2O = (2S)-2-isopropylmalate + CoA + H(+) [RHEA:21524]
Step 2 of 4: 3-isopropylmalate dehydratase (EC 4.2.1.33). Genes: leuD (FHR84_004436, A0A852Z4W6), leuC (FHR84_004437, A0A852ZGB1)
  (2R,3S)-3-isopropylmalate = (2S)-2-isopropylmalate [RHEA:32287]
Step 3 of 4: 3-isopropylmalate dehydrogenase (EC 1.1.1.85). Genes: leuB (FHR84_004446, A0A852Z4X6)
  (2R,3S)-3-isopropylmalate + NAD(+) = 4-methyl-2-oxopentanoate + CO2 + NADH [RHEA:32271]
Step 4 of 4: branched-chain-amino-acid transaminase (EC 2.6.1.42). Genes: FHR84_000017 (A0A852Z360)
  L-leucine + 2-oxoglutarate = 4-methyl-2-oxopentanoate + L-glutamate [RHEA:18321]
  L-isoleucine + 2-oxoglutarate = (S)-3-methyl-2-oxopentanoate + L-glutamate [RHEA:24801]
  L-valine + 2-oxoglutarate = 3-methyl-2-oxobutanoate + L-glutamate [RHEA:24813]

Pathway: L-leucine biosynthesis (amino-acid biosynthesis) in Actinopolyspora biskrensis.
